Organism: Marinobacter litoralis. Proteins placed by automatic annotation (unreviewed entries).

Sub-pathway: (S)-dihydroorotate from bicarbonate
Step 1 of 3: carbamoyl-phosphate synthase (glutamine-hydrolyzing) (EC 6.3.5.5); glutaminase (EC 3.5.1.2). Genes: carA (DOQ08_01785, A0A3M2RGM0)
  hydrogencarbonate + L-glutamine + 2 ATP + H2O = carbamoyl phosphate + L-glutamate + 2 ADP + phosphate + 2 H(+) [RHEA:18633]
  L-glutamine + H2O = L-glutamate + NH4(+) [RHEA:15889]
Step 1 of 3: carbamoyl-phosphate synthase (glutamine-hydrolyzing) (EC 6.3.5.5); carbamoyl-phosphate synthase (ammonia) (EC 6.3.4.16). Genes: carB (DOQ08_01784, A0A3M2RGR4)
  hydrogencarbonate + L-glutamine + 2 ATP + H2O = carbamoyl phosphate + L-glutamate + 2 ADP + phosphate + 2 H(+) [RHEA:18633]
  hydrogencarbonate + NH4(+) + 2 ATP = carbamoyl phosphate + 2 ADP + phosphate + 2 H(+) [RHEA:18029]
Step 2 of 3: aspartate carbamoyltransferase (EC 2.1.3.2). Genes: pyrB (DOQ08_02484, A0A3M2RD03)
  carbamoyl phosphate + L-aspartate = N-carbamoyl-L-aspartate + phosphate + H(+) [RHEA:20013]
Step 3 of 3: dihydroorotase (EC 3.5.2.3). Genes: pyrC_1 (DOQ08_01126, A0A3M2REZ4)
  (S)-dihydroorotate + H2O = N-carbamoyl-L-aspartate + H(+) [RHEA:24296]

Sub-pathway: orotate from (S)-dihydroorotate (quinone route)
Step 1 of 1: dihydroorotate dehydrogenase (quinone) (EC 1.3.5.2). Genes: pyrD (DOQ08_02859, A0A3M2R9X5)
  (S)-dihydroorotate + a quinone = orotate + a quinol [RHEA:30187]

Sub-pathway: UMP from orotate
Step 1 of 2: orotate phosphoribosyltransferase (EC 2.4.2.10). Genes: pyrE (DOQ08_02014, A0A3M2RBA5)
  orotidine 5'-phosphate + diphosphate = orotate + 5-phospho-alpha-D-ribose 1-diphosphate [RHEA:10380]
Step 2 of 2: orotidine-5'-phosphate decarboxylase (EC 4.1.1.23). Genes: pyrF (DOQ08_02866, A0A3M2R9V2)
  orotidine 5'-phosphate + H(+) = UMP + CO2 [RHEA:11596]

Pathway: UMP biosynthesis via de novo pathway (pyrimidine metabolism) in Marinobacter litoralis.
